AGORA2 Vibrio rotiferianus DAT722: Inositol phosphate metabolism
Organism: Vibrio rotiferianus DAT722
3 reactions and 1 gene.

1. Myo-Inositol 1-Phosphatase (MI1PP), EC 3.1.3.25
   H2O + 1D-myo-inositol 1-phosphate(2-) -> myo-inositol + phosphate  (cytosol)
   Genes: Vibrio_rotiferianus_DAT722__.RAST.CDS.4043
   Rhea 27673; KEGG R01185; MetaNetX MNXR101570

2. Myo-Inositol 3-Phosphatase (MI3PP), EC 3.1.3.25
   H2O + 1D-myo-inositol 3-phosphate(2-) -> myo-inositol + phosphate  (cytosol)
   Genes: Vibrio_rotiferianus_DAT722__.RAST.CDS.4043
   Rhea 30742; KEGG R01187; MetaNetX MNXR101574

3. Myo-Inositol 4-Phosphatase (MI4PP), EC 3.1.3.25
   H2O + 1D-myo-inositol 4-phosphate(2-) -> myo-inositol + phosphate  (cytosol)
   Genes: Vibrio_rotiferianus_DAT722__.RAST.CDS.4043
   Rhea 30738; KEGG R01186; MetaNetX MNXR101579